Tocopherols and tocotrienols (vitamin E) in Capsella rubella

Organism: Capsella rubella. PlantSEED functional roles with their genes and reactions; genes were assigned by protein similarity to curated Arabidopsis enzymes.

4-hydroxyphenylpyruvate dioxygenase (EC 1.13.11.27)
  genes: Carubv10009131m
  O2 + p-hydroxyphenylpyruvate => CO2 + Homogentisate
Homogentisate phytyltransferase (EC 2.5.1.n8)
  genes: Carubv10013893m
  H+ + Homogentisate + Phytyl diphosphate => CO2 + PPi + 2-Methyl-6-phytylquinol
2-methyl-6-phytyl-1,4-benzoquinone methyltransferase, eukaryotic type
  genes: Carubv10017582m
  S-Adenosyl-L-methionine + 2-Methyl-6-phytylquinol => S-Adenosyl-homocysteine + H+ + 2,3-Dimethyl-5-phytylquinol
2,3-dimethyl-6-phytyl-1,4-benzoquinone cyclase
  genes: Carubv10004591m
  2,3-Dimethyl-5-phytylquinol => gamma-Tocopherol
gamma-tocopherol methyltransferase (EC 2.1.1.95)
  genes: Carubv10020586m
  S-Adenosyl-L-methionine + gamma-Tocopherol <=> S-Adenosyl-homocysteine + H+ + Vitamin E
2-methyl-6-phytyl-1,4-benzoquinone cyclase
  genes: Carubv10004591m
  2-Methyl-6-phytylquinol => delta-Tocopherol
delta-tocopherol methyltransferase (EC 2.1.1.95)
  genes: Carubv10020586m
  S-Adenosyl-L-methionine + delta-Tocopherol => S-Adenosyl-homocysteine + H+ + beta-Tocopherol

Class: Cofactors

MetaCyc pathways covered: vitamin E biosynthesis (tocopherols)